Organism: Secale cereale
Source: MapMan bin assignment (PLAZA 5.0)

Hydrolase (2):
GWHGASIY031404, GWHGASIY034345

Hydrolase (3):
GWHGASIY009504, GWHGASIY010168, GWHGASIY032303

MapMan bin: Protein homeostasis > ubiquitin-proteasome system > ubiquitin-fold protein deconjugation > RUB deconjugation > deneddylase activities
Identifier: 19.2.3.3.2
Parent bin: Protein homeostasis > ubiquitin-proteasome system > ubiquitin-fold protein deconjugation > RUB deconjugation
Child terms with annotated genes: Protein homeostasis > ubiquitin-proteasome system > ubiquitin-fold protein deconjugation > RUB deconjugation > deneddylase activities > hydrolase (UCH1/2) (2); Protein homeostasis > ubiquitin-proteasome system > ubiquitin-fold protein deconjugation > RUB deconjugation > deneddylase activities > hydrolase (UCH3) (3)
